Organism: Arabidopsis thaliana
Source: MapMan bin assignment (Mercator4 X4, Ensembl Plants 39)

Genes assigned to this bin (4):
FBA5, FBA4, FBA6, FBA7

MapMan bin: Cellular respiration > glycolysis > cytosolic glycolysis > aldolase
Identifier: 2.1.1.2
Parent bin: Cellular respiration > glycolysis > cytosolic glycolysis
